A KEGG organism pathway
Organism: Pseudomonas nanhaiensis (Prokaryotes > Bacteria > other Gammaproteobacteria > Halopseudomonas)
Projected from a reference pathway through KEGG orthologs, so not all of it need apply to this organism.
Only part of this genome's gene assignments is listed here.

[Genes]
  rnc (KEM63_13025): ribonuclease III [K03685; EC 3.1.26.3]
  KEM63_06505: serine protein kinase RIO [K07178; EC 2.7.11.1]
  orn (KEM63_03875): oligoribonuclease [K13288; EC 3.1.-.-]

The pathway described above: Ribosome biogenesis in eukaryotes - Pseudomonas nanhaiensis
KEGG pathway pnn03008
Class: Genetic Information Processing > Translation
